EMBL GEMs Pannonibacter phragmitetus 31801: Vitamins and Cofactor Biosynthesis
Organism: Pannonibacter phragmitetus 31801
4 reactions and 4 genes.
The model file names no subsystems; reactions are grouped by the subsystem or pathway that their identifiers have in BiGG, VMH, KEGG or MetaCyc, so a group may be only a fragment of its pathway.

reaction | equation | compartment | EC | gene rule | PMID
ACPS: Acyl Carrier Protein Synthase | CoA + H2O -> 2 H+ + Pantetheine 4'-phosphate + Adenosine 3',5'-bisphosphate | cytosol | 3.6.1.- | WP_058900708.1 | -
PPNCL: Phosphopantothenate-cysteine ligase | D-4'-Phosphopantothenate + CTP + L-Cysteine -> N-((R)-4-Phosphopantothenoyl)-L-cysteine + CDP + H+ + Phosphate | cytosol | 6.3.2.5 | WP_050473605.1 | -
CPPPGOAN2: Oxygen Independent coproporphyrinogen-III oxidase | 2 S-Adenosyl-L-methionine + Coproporphyrinogen III + 2 NADPH + 2 Ferredoxin (oxidized form 4:2) -> 2 CO2 + 2 5'-Deoxyadenosine + 2 H+ + 2 L-Methionine + 2 NADP+ + Protoporphyrinogen IX + 2 Ferredoxin (reduced form 4:2) | cytosol | - | WP_019964187.1 | -
MECDPDH4: 2C-methyl-D-erythritol 2,4 cyclodiphosphate dehydratase | 2-C-methyl-D-erythritol 2,4-cyclodiphosphate + H+ + Ferredoxin (reduced form 4:2) -> 1-hydroxy-2-methyl-2-(E)-butenyl 4-diphosphate + H2O + Ferredoxin (oxidized form 4:2) | cytosol | - | WP_058898569.1 | -

Genes: WP_058900708.1, WP_019964187.1, WP_058898569.1, WP_050473605.1